Organism: Marchantia polymorpha
Source: MapMan bin assignment (MapMan store resource 538)

Genes assigned to this bin (1):
- mapoly0005s0150

MapMan bin: Amino acid metabolism > aspartate group amino acid biosynthesis > aspartate-derived amino acids > methionine > L-homocysteine S-methyltransferase activities > methyl-tetrahydrofolate-dependent methionine synthase
Identifier: 4.2.2.6.2.1
Parent bin: Amino acid metabolism > aspartate group amino acid biosynthesis > aspartate-derived amino acids > methionine > L-homocysteine S-methyltransferase activities
